Organism: Panicum hallii
Source: MapMan bin assignment (PLAZA 5.0)

Genes assigned to this bin (1):
- Pahal.3G403100

MapMan bin: Cell cycle organisation > DNA replication > telomere replication > telomerase ribonucleoprotein complex > reverse transcriptase protein component TERT
Identifier: 13.2.5.1.1
Parent bin: Cell cycle organisation > DNA replication > telomere replication > telomerase ribonucleoprotein complex
